Alpha-glycerophosphate cycle in Tribolium castaneum

Class: Phospholipid metabolism. Proteins placed by automatic annotation (unreviewed entries).

Member: glycerol-3-phosphate dehydrogenase (NAD(+)) (EC 1.1.1.8). Genes: AUGUSTUS-3.0.2_00688 (TcasGA2_TC000688, D6W8W3)
  sn-glycerol 3-phosphate + NAD(+) = dihydroxyacetone phosphate + NADH + H(+) [RHEA:11092]
